# Valine, leucine and isoleucine degradation - Vescimonas coprocola
KEGG pathway vcop00280
Organism: Vescimonas coprocola (Prokaryotes > Bacteria > Clostridia > Vescimonas)
Derived from the reference map by orthology, which does not show that the pathway is active here.
Class: Metabolism > Amino acid metabolism

Reactions:
* Enzyme N6-(dihydrolipoyl)lysine => Enzyme N6-(lipoyl)lysine. Enzyme N6-(dihydrolipoyl)lysine + NAD+ <=> Enzyme N6-(lipoyl)lysine + NADH + H+ (R07618, EC 1.8.1.4). Catalysed by dihydrolipoyl dehydrogenase: lpdA (MM50RIKEN_23480).
* (S)-2-Methylbutanoyl-CoA => 2-Methylbut-2-enoyl-CoA. (S)-2-Methylbutanoyl-CoA + Acceptor <=> 2-Methylbut-2-enoyl-CoA + Reduced acceptor (R03172, EC 1.3.8.1). Catalysed by butyryl-CoA dehydrogenase: bcd2 (MM50RIKEN_11950).
* 2-Methylacetoacetyl-CoA => Propanoyl-CoA + Acetyl-CoA. Propanoyl-CoA + Acetyl-CoA <=> CoA + 2-Methylacetoacetyl-CoA (R00927, EC 2.3.1.16). Catalysed by acetyl-CoA acyltransferase: MM50RIKEN_22470.
* Acetyl-CoA <=> Acetoacetyl-CoA. 2 Acetyl-CoA <=> CoA + Acetoacetyl-CoA (R00238, EC 2.3.1.16, 2.3.1.9). Catalysed by acetyl-CoA C-acetyltransferase: thl (MM50RIKEN_22850); acetyl-CoA acyltransferase: MM50RIKEN_22470.
* 2-Methylpropanoyl-CoA => 2-Methylprop-2-enoyl-CoA. 2-Methylpropanoyl-CoA + Acceptor <=> 2-Methylprop-2-enoyl-CoA + Reduced acceptor (R02661, EC 1.3.8.1). Catalysed by butyryl-CoA dehydrogenase: bcd2.
